A KEGG organism pathway
Organism: Phyllostomus discolor (pale spear-nosed bat) (Eukaryotes > Animals > Mammals > Chiroptera)
Derived from the reference map by orthology, which does not show that the pathway is active here.

[Interactions and regulation (reference wiring, genes placed by orthology)]
Retinoate/9-cis-Retinoic acid has lost its interaction with the complex of RXRA/RXRB/RXRG + RARB.
BCL2 inhibits BAX.
TP53 has lost its interaction with CDKN1A, GADD45A/GADD45B/GADD45G, BAX, BAK1, DDB2 and POLK.
114499664 [CYC] group (114499664 [CYC], 114506519 [CYC], 114506811 [CYC], 114508100 [CYC]) has lost its interaction with CASP9.
CASP9 has lost its interaction with CASP3.
APAF1 has lost its interaction with CASP9.
E2F1/E2F2/E2F3 dissociates from RB1.
The complex of MAX + MYC induces expression of the complex of CDK4/CDK6 + CCND1 and CKS1B/CKS2/114506980 [CKS1].
The complex of MAX + MYC inhibits ZBTB17.
ZBTB17 induces expression of CDKN2B.
CDKN2B inhibits the complex of CDK4/CDK6 + CCND1.
The complex of CDK4/CDK6 + CCND1 phosphorylates RB1.
CKS1B/CKS2/114506980 [CKS1] activates SKP2.
SKP2 inhibits CDKN1B.
CDKN1B inhibits the complex of CCNE1/CCNE2 + CDK2.
The complex of CCNE1/CCNE2 + CDK2 phosphorylates RB1.
LAMC1 group (LAMC1, LAMB1, LAMA2, LAMA1, FN1, COL4A3, COL4A4, COL4A5, COL4A2, COL4A1, LAMA3, LAMA5, LAMA4, LAMB3, LAMB4, LAMC2, LAMC3, 114501494 [LAMB2], 114501843 [LAMB2]) activates the complex of ITGB1 + ITGA2B group (ITGA2B, ITGA2, ITGA3, ITGA6, ITGAV).
The complex of ITGB1 + ITGA2B group activates PTK2.
PTK2 activates PIK3CA group (PIK3CA, PIK3CD, PIK3CB, PIK3R3, PIK3R1, PIK3R2).
PIK3CA group is linked to AKT1/AKT2/AKT3 via Phosphatidylinositol-3,4,5-trisphosphate.
AKT1/AKT2/AKT3 activates CHUK/IKBKB/IKBKG by phosphorylation.
CHUK/IKBKB/IKBKG phosphorylates NFKBIA.
NFKBIA dissociates from NFKB1/RELA.
NFKB1/RELA induces expression of CCND1, BIRC2 group (BIRC2, BIRC3, XIAP, BIRC7), BCL2L1, TRAF1 group (TRAF1, TRAF2, TRAF3, TRAF6, TRAF4, TRAF5), PTGS2 and NOS2.
PTEN has lost its interaction with Phosphatidylinositol-3,4,5-trisphosphate.

[Genes]
PIK3CA (114490993): LOW QUALITY PROTEIN: phosphatidylinositol 4,5-bisphosphate 3-kinase catalytic subunit alpha isoform [K00922; EC 2.7.1.153]
PIK3CD (114497407): phosphatidylinositol 4,5-bisphosphate 3-kinase catalytic subunit delta isoform isoform X1 [K00922; EC 2.7.1.153]
PIK3CB (114501452): phosphatidylinositol 4,5-bisphosphate 3-kinase catalytic subunit beta isoform isoform X1 [K00922; EC 2.7.1.153]
PTEN (114497080): phosphatidylinositol 3,4,5-trisphosphate 3-phosphatase and dual-specificity protein phosphatase PTEN [K01110; EC 3.1.3.16, 3.1.3.48, 3.1.3.67]
FHIT (114501697): bis(5'-adenosyl)-triphosphatase [K01522; EC 3.6.1.29]
APAF1 (114512815): apoptotic protease-activating factor 1 isoform X1 [K02084]
CDK4 (114512697): cyclin-dependent kinase 4 [K02089; EC 2.7.11.22]
CDK6 (114507954): cyclin-dependent kinase 6 [K02091; EC 2.7.11.22]
BAX (114510992): apoptosis regulator BAX isoform X1 [K02159]
BCL2 (114507071): apoptosis regulator Bcl-2 [K02161]
CASP3 (114508735): caspase-3 [K02187; EC 3.4.22.56]
CDK2 (114513129): cyclin-dependent kinase 2 isoform X1 [K02206; EC 2.7.11.22]
CKS1B (114488844): cyclin-dependent kinase regulatory subunit CKS1 [K02219]
114506980: cyclin-dependent kinase regulatory subunit CKS1 [K02219]
CKS2 (114512559): cyclin-dependent kinase regulatory subunit CKS1 [K02219]
NFKB1 (114492465): nuclear factor NF-kappa-B p105 subunit isoform X3 [K02580]
PIK3R3 (114496100): phosphatidylinositol 3-kinase regulatory subunit gamma isoform X1 [K02649]
PIK3R1 (114501063): phosphatidylinositol 3-kinase regulatory subunit alpha isoform X1 [K02649]
PIK3R2 (114502559): phosphatidylinositol 3-kinase regulatory subunit beta [K02649]
TRAF1 (114507728): TNF receptor-associated factor 1 [K03172]
TRAF2 (114504307): TNF receptor-associated factor 2 [K03173; EC 2.3.2.27]
TRAF3 (114492329): TNF receptor-associated factor 3 isoform X1 [K03174]
TRAF6 (114500758): TNF receptor-associated factor 6 [K03175; EC 2.3.2.27]
POLK (114505934): DNA polymerase kappa isoform X1 [K03511; EC 2.7.7.7]
SKP2 (114497743): S-phase kinase-associated protein 2 [K03875]
MYC (114514698): myc proto-oncogene protein [K04377]
CASP9 (114497767): caspase-9 [K04399; EC 3.4.22.62]
GADD45A (114497596): growth arrest and DNA damage-inducible protein GADD45 alpha [K04402]
GADD45B (114504094): growth arrest and DNA damage-inducible protein GADD45 beta [K04402]
GADD45G (114512579): growth arrest and DNA damage-inducible protein GADD45 gamma [K04402]
TP53 (114515376): cellular tumor antigen p53 isoform X1 [K04451]
MAX (114491606): protein max isoform X1 [K04453]
AKT1 (114492688): RAC-alpha serine/threonine-protein kinase [K04456; EC 2.7.11.1]
AKT2 (114510957): RAC-beta serine/threonine-protein kinase [K04456; EC 2.7.11.1]
AKT3 (114512350): RAC-gamma serine/threonine-protein kinase [K04456; EC 2.7.11.1]
CHUK (114496345): inhibitor of nuclear factor kappa-B kinase subunit alpha isoform X1 [K04467; EC 2.7.11.10]
CCND1 (114500683): G1/S-specific cyclin-D1 [K04503]
BCL2L1 (114506927): bcl-2-like protein 1 [K04570]
CDKN2B (114506849): cyclin-dependent kinase 4 inhibitor B [K04685]
XIAP (114504538): E3 ubiquitin-protein ligase XIAP [K04725; EC 2.3.2.27]
NFKBIA (114492937): NF-kappa-B inhibitor alpha [K04734]
RELA (114499888): transcription factor p65 [K04735]
LAMC1 (114511861): laminin subunit gamma-1 [K05635]
LAMB1 (114507258): laminin subunit beta-1 isoform X1 [K05636]
LAMA2 (114494110): laminin subunit alpha-2 isoform X3 [K05637]
LAMA1 (114506016): laminin subunit alpha-1 [K05637]
FN1 (114495587): fibronectin isoform X1 [K05717]
ITGB1 (114493428): integrin beta-1 [K05719]
PTK2 (114514474): focal adhesion kinase 1 isoform X9 [K05725; EC 2.7.10.2]
COL4A3 (114494352): collagen alpha-3(IV) chain [K06237]
COL4A4 (114494505): collagen alpha-4(IV) chain [K06237]
COL4A5 (114504732): collagen alpha-5(IV) chain [K06237]
COL4A2 (114508651): collagen alpha-2(IV) chain [K06237]
COL4A1 (114508652): LOW QUALITY PROTEIN: collagen alpha-1(IV) chain [K06237]
LAMA3 (114505994): laminin subunit alpha-3 isoform X1 [K06240]
LAMA5 (114506151): laminin subunit alpha-5 isoform X1 [K06240]
LAMA4 (114494202): laminin subunit alpha-4 isoform X2 [K06241]
114501494: laminin, beta 2 [K06243]
114501843: laminin, beta 2 [K06243]
LAMB3 (114511982): laminin subunit beta-3 [K06244]
LAMB4 (114507991): laminin subunit beta-4 isoform X1 [K06245]
LAMC2 (114511950): laminin subunit gamma-2 [K06246]
LAMC3 (114501471): LOW QUALITY PROTEIN: laminin subunit gamma-3 [K06247]
ITGA2B (114503130): integrin alpha-IIb [K06476]
ITGA2 (114508297): integrin alpha-2 [K06481]
ITGA3 (114502639): LOW QUALITY PROTEIN: integrin alpha-3 [K06482]
ITGA6 (114494031): integrin alpha-6 isoform X1 [K06485]
ITGAV (114493963): integrin alpha-V isoform X1 [K06487]
RB1 (114508470): LOW QUALITY PROTEIN: retinoblastoma-associated protein [K06618]
E2F3 (114496340): transcription factor E2F3 isoform X1 [K06620]
CDKN1B (114512889): cyclin-dependent kinase inhibitor 1B [K06624]
CDKN1A (114494317): cyclin-dependent kinase inhibitor 1 [K06625]
CCNE1 (114490138): G1/S-specific cyclin-E1 isoform X1 [K06626]
CCNE2 (114514877): G1/S-specific cyclin-E2 isoform X1 [K06626]
IKBKB (114508493): inhibitor of nuclear factor kappa-B kinase subunit beta isoform X1 [K07209; EC 2.7.11.10]
IKBKG (114504586): NF-kappa-B essential modulator isoform X1 [K07210]
RXRA (114507768): retinoic acid receptor RXR-alpha isoform X1 [K08524]
RXRB (114495619): retinoic acid receptor RXR-beta isoform X1 [K08525]
RXRG (114511852): retinoic acid receptor RXR-gamma isoform X1 [K08526]
RARB (114501296): retinoic acid receptor beta isoform X1 [K08528]
114499664: cytochrome c-like [K08738]
114506519: cytochrome c-like [K08738]
114506811: cytochrome c-like [K08738]
114508100: cytochrome c [K08738]
E2F2 (114496714): transcription factor E2F2 [K09389]
TRAF4 (114503219): TNF receptor-associated factor 4 [K09848]
TRAF5 (114511917): TNF receptor-associated factor 5 isoform X2 [K09849]
DDB2 (114499000): DNA damage-binding protein 2 isoform X1 [K10140]
ZBTB17 (114496708): zinc finger and BTB domain-containing protein 17 isoform X1 [K10500]
PTGS2 (114511915): prostaglandin G/H synthase 2 [K11987; EC 1.14.99.1]
NOS2 (114503016): nitric oxide synthase, inducible isoform X2 [K13241; EC 1.14.13.39]
BAK1 (114494928): LOW QUALITY PROTEIN: bcl-2 homologous antagonist/killer [K14021]
BIRC2 (114498544): baculoviral IAP repeat-containing protein 2 [K16060]
BIRC3 (114500581): baculoviral IAP repeat-containing protein 3 [K16060]
BIRC7 (114506156): baculoviral IAP repeat-containing protein 7 isoform X1 [K16061]
E2F1 (114506109): transcription factor E2F1 [K17454]

Name of this pathway: Small cell lung cancer - Phyllostomus discolor (pale spear-nosed bat)
KEGG pathway pdic05222
Class: Human Diseases > Cancer: specific types

Lung cancer is a leading cause of cancer death among men and women in industrialized countries. Small cell lung carcinoma (SCLC) is a highly aggressive neoplasm, which accounts for approximately 25% of all lung cancer cases. Molecular mechanisms altered in SCLC include induced expression of oncogene, MYC, and loss of tumorsuppressor genes, such as p53, PTEN, RB, and FHIT. The overexpression of MYC proteins in SCLC is largely a result of gene amplification. Such overexpression leads to more rapid proliferation and loss of terminal differentiation. Mutation or deletion of p53 or PTEN can lead to more rapid proliferation and reduced apoptosis. The retinoblastoma gene RB1 encodes a nuclear phosphoprotein that helps to regulate cell-cycle progression. The fragile histidine triad gene FHIT encodes the enzyme diadenosine triphosphate hydrolase, which is thought to have an indirect role in proapoptosis and cell-cycle control.
